Glycolysis in Zobellella endophytica

Class: Carbohydrate degradation. Proteins placed by automatic annotation (unreviewed entries).

Sub-pathway: D-glyceraldehyde 3-phosphate and glycerone phosphate from D-glucose
Step 2 of 4: glucose-6-phosphate isomerase (EC 5.3.1.9). Genes: pgi (C7H85_08250, A0A2P7R8P3)
  alpha-D-glucose 6-phosphate = beta-D-fructose 6-phosphate [RHEA:11816]
Step 3 of 4: 6-phosphofructokinase (EC 2.7.1.11). Genes: pfkA (C7H85_03835, A0A2P7RCI3)
  beta-D-fructose 6-phosphate + ATP = beta-D-fructose 1,6-bisphosphate + ADP + H(+) [RHEA:16109]
Step 4 of 4: fructose-bisphosphate aldolase (EC 4.1.2.13). Genes: C7H85_18750 (A0A2P7QQQ0)
  beta-D-fructose 1,6-bisphosphate = D-glyceraldehyde 3-phosphate + dihydroxyacetone phosphate [RHEA:14729]

Sub-pathway: D-glyceraldehyde 3-phosphate from glycerone phosphate
Step 1 of 1: triose-phosphate isomerase (EC 5.3.1.1). Genes: tpiA (C7H85_03830, A0A2P7RCN7)
  D-glyceraldehyde 3-phosphate = dihydroxyacetone phosphate [RHEA:18585]

Sub-pathway: pyruvate from D-glyceraldehyde 3-phosphate
Step 2 of 5: phosphoglycerate kinase (EC 2.7.2.3). Genes: pgk (C7H85_18755, A0A2P7QQS2)
  (2R)-3-phosphoglycerate + ATP = (2R)-3-phospho-glyceroyl phosphate + ADP [RHEA:14801]
Step 3 of 5: phosphoglycerate mutase (2,3-diphosphoglycerate-dependent) (EC 5.4.2.11); phosphoglycerate mutase (2,3-diphosphoglycerate-independent) (EC 5.4.2.12). Genes: gpmI (C7H85_13980, A0A2P7R2J3)
  (2R)-2-phosphoglycerate = (2R)-3-phosphoglycerate [RHEA:15901]
Step 4 of 5: phosphopyruvate hydratase (EC 4.2.1.11). Genes: eno (C7H85_08125, A0A2P7R8Q5)
  (2R)-2-phosphoglycerate = phosphoenolpyruvate + H2O [RHEA:10164]
Step 5 of 5: pyruvate kinase (EC 2.7.1.40). Genes: pyk (C7H85_04655, A0A2P7RD42)
  pyruvate + ATP = phosphoenolpyruvate + ADP + H(+) [RHEA:18157]
